KBase model GCF_000008665.1: Glyoxylate and dicarboxylate metabolism
Organism: Archaeoglobus fulgidus DSM 4304
7 reactions and 7 genes.
The model file names no subsystems; reactions are grouped by the subsystem or pathway that their identifiers have in BiGG, VMH, KEGG or MetaCyc, so a group may be only a fragment of its pathway.

1. (R,R)-tartrate hydro-lyase (oxaloacetate-forming) (rxn00245_c0), EC 4.2.1.32
   Tartrate -> H2O + Oxaloacetate  (cytosol)
   Genes: AF_RS05550 or AF_RS05555

2. hydrogen-peroxide:hydrogen-peroxide oxidoreductase (rxn00006_c0), EC 1.11.1.21, 1.11.1.6
   2 H2O2 -> 2 H2O + O2  (cytosol)
   Genes: katG [AF_RS11245]

3. Formate:NAD+ oxidoreductase (rxn00371_c0), EC 1.17.1.9, 1.2.1.2
   NAD + Formate -> NADH + CO2  (cytosol)
   Genes: fdhD [AF_RS01900]

4. 2-Phosphoglycolate phosphohydrolase (rxn00980_c0), EC 3.1.3.18
   H2O + 2-Phosphoglycolate -> Phosphate + Glycolate  (cytosol)
   Genes: AF_RS01910

5. Glycolate:oxygen 2-oxidoreductase (rxn00333_c0), EC 1.1.3.15
   O2 + Glycolate -> H2O2 + Glyoxalate  (cytosol)
   Genes: AF_RS04400 and AF_RS02580

6. hydroxypyruvate carboxy-lyase (glycolaldehyde-forming) (rxn01014_c0), EC 4.1.1.40
   CO2 + Glycolaldehyde -> H+ + Hydroxypyruvate  (cytosol)

7. glycine synthase (rxn00908_c0), EC 1.4.4.2, 1.8.1.4, 2.1.2.10
   NADH + CO2 + NH3 + 5-10-Methylenetetrahydrofolate -> NAD + Glycine + Tetrahydrofolate  (cytosol)